RNA processing > organelle machinery > RNA homeostasis > plastidial mRNA stabilisation > ribonucleoprotein (CP33a)
Arabidopsis thaliana, MapMan bin assignment (MapMan store resource 532)

Identifier: 16.6.3.3.3
Parent bin: RNA processing > organelle machinery > RNA homeostasis > plastidial mRNA stabilisation

Genes assigned to this bin (1):
- CP33 (chloroplast RNA-binding protein 33)
